Alanine and Aspartate Metabolism in Paucisalibacillus globulus DSM 18846
Subsystem of EMBL GEMs Paucisalibacillus globulus DSM 18846, a genome-scale metabolic model of Paucisalibacillus globulus DSM 18846. It holds 6 reactions and 9 genes.
The model file names no subsystems; reactions are grouped by the subsystem or pathway that their identifiers have in BiGG, VMH, KEGG or MetaCyc, so a group may be only a fragment of its pathway.

reaction | equation | compartment | EC | gene rule | PMID
L-alanine transaminase | 2-Oxoglutarate + L-Alanine <=> L-Glutamate + Pyruvate | cytosol | 2.6.1.2 | WP_026907087.1 or WP_026908186.1 | -
Aspartate transaminase | 2-Oxoglutarate + L-Aspartate <=> L-Glutamate + Oxaloacetate | cytosol | 2.6.1.1 | WP_026906534.1 or WP_026908186.1 or WP_026908333.1 | -
E L-alanine-alpha-keto acid aminotransferase | L-Alanine + Oxaloacetate <=> L-Aspartate + Pyruvate | cytosol | 2.6.1.12 | WP_026909217.1 | -
Asparagine synthase (glutamine-hydrolysing) | L-Aspartate + ATP + L-Glutamine + H2O => AMP + L-Asparagine + L-Glutamate + H+ + Diphosphate | cytosol | 6.3.5.4 | WP_026907377.1 or WP_051359461.1 | -
L-asparaginase | L-Asparagine + H2O => L-Aspartate + Ammonium | cytosol | 3.5.1.38 | WP_026906577.1 | -
L-aspartase | L-Aspartate => Fumarate + Ammonium | cytosol | 4.3.1.1 | WP_026908320.1 | -